Organism: Odobenus rosmarus divergens. Proteins placed by automatic annotation (unreviewed entries).

Sub-pathway: AMP from IMP
Step 1 of 2: adenylosuccinate synthase (EC 6.3.4.4). Genes: ADSSL1 (A0A2U3VL19), ADSS (A0A2U3VYA8)
  IMP + L-aspartate + GTP = N(6)-(1,2-dicarboxyethyl)-AMP + GDP + phosphate + 2 H(+) [RHEA:15753]
Step 2 of 2: adenylosuccinate lyase (EC 4.3.2.2). Genes: ADSL (A0A2U3VQM4)
  N(6)-(1,2-dicarboxyethyl)-AMP = fumarate + AMP [RHEA:16853]
  (2S)-2-[5-amino-1-(5-phospho-beta-D-ribosyl)imidazole-4-carboxamido]succinate = 5-amino-1-(5-phospho-beta-D-ribosyl)imidazole-4-carboxamide + fumarate [RHEA:23920]

Pathway: AMP biosynthesis via de novo pathway (purine metabolism) in Odobenus rosmarus divergens.
